A KEGG organism pathway
Organism: Tinamus guttatus (white-throated tinamou) (Eukaryotes > Animals > Birds > Palaeognathae)
Genes are placed on KEGG's reference pathway by orthology. The organism may not use every step.
Only part of this genome's gene assignments is listed here.

Reaction sequence 1
1. Tetrahydrofolate <=> 5,10-Methylenetetrahydrofolate. 5,10-Methylenetetrahydrofolate + Glycine + H2O <=> Tetrahydrofolate + L-Serine (R00945, EC 2.1.2.1). Catalysed by glycine hydroxymethyltransferase: SHMT1 (104566232).
2. 5,10-Methylenetetrahydrofolate <=> 5,10-Methenyltetrahydrofolate. 5,10-Methylenetetrahydrofolate + NADP+ <=> 5,10-Methenyltetrahydrofolate + NADPH (R01220, EC 1.5.1.5). Catalysed by methylenetetrahydrofolate dehydrogenase (NADP+) / methenyltetrahydrofolate cyclohydrolase / formyltetrahydrofolate synthetase: MTHFD1 (104567974). Alternatively: 5,10-Methylenetetrahydrofolate + NAD+ <=> 5,10-Methenyltetrahydrofolate + NADH (R01218, EC 1.5.1.15). Catalysed by methylenetetrahydrofolate dehydrogenase(NAD+) / 5,10-methenyltetrahydrofolate cyclohydrolase: MTHFD2L (104565064), MTHFD2 (104580416).
3. 5,10-Methenyltetrahydrofolate <=> 10-Formyltetrahydrofolate. 5,10-Methenyltetrahydrofolate + H2O <=> 10-Formyltetrahydrofolate + H+ (R01655, EC 3.5.4.9). Catalysed by methylenetetrahydrofolate dehydrogenase (NADP+) / methenyltetrahydrofolate cyclohydrolase / formyltetrahydrofolate synthetase: MTHFD1; methylenetetrahydrofolate dehydrogenase(NAD+) / 5,10-methenyltetrahydrofolate cyclohydrolase: MTHFD2L, MTHFD2.
4. 10-Formyltetrahydrofolate <=> Tetrahydrofolate. Tetrahydrofolate + Formate + ATP <=> ADP + Orthophosphate + 10-Formyltetrahydrofolate (R00943, EC 6.3.4.3). Catalysed by methylenetetrahydrofolate dehydrogenase (NADP+) / methenyltetrahydrofolate cyclohydrolase / formyltetrahydrofolate synthetase: MTHFD1; monofunctional C1-tetrahydrofolate synthase, mitochondrial: MTHFD1L (104577353).

Reaction sequence 2
1. L-Methionine => S-Adenosyl-L-methionine. Orthophosphate + Diphosphate + S-Adenosyl-L-methionine <=> ATP + L-Methionine + H2O (R00177, EC 2.5.1.6). Catalysed by S-adenosylmethionine synthetase: MAT2B (104567068), MAT1A (104569936), 104581196.
2. S-Adenosyl-L-methionine => S-Adenosyl-L-homocysteine. S-Adenosyl-L-methionine + DNA cytosine <=> S-Adenosyl-L-homocysteine + 5-Methylcytosine in DNA (R04858, EC 2.1.1.37). Catalysed by DNA (cytosine-5)-methyltransferase 1: DNMT1 (104574111).
3. S-Adenosyl-L-homocysteine => L-Homocysteine. S-Adenosyl-L-homocysteine + H2O <=> Adenosine + L-Homocysteine (R00192, EC 3.13.2.1). Catalysed by adenosylhomocysteinase: AHCYL2 (104566376), AHCYL1 (104566829), AHCY (104579839).
4. L-Serine + L-Homocysteine => L-Cystathionine. L-Serine + L-Homocysteine <=> L-Cystathionine + H2O (R01290, EC 4.2.1.22). Catalysed by cystathionine beta-synthase: 104579779, 104579780.

Reaction sequence 3
1. Choline => Betaine aldehyde. Choline + Acceptor <=> Betaine aldehyde + Reduced acceptor (R01025, EC 1.1.99.1). Catalysed by choline dehydrogenase: CHDH (104580697).
2. Betaine aldehyde => Betaine. Betaine aldehyde + NAD+ + H2O <=> Betaine + NADH + 2 H+ (R02565, EC 1.2.1.8). Catalysed by aldehyde dehydrogenase family 7 member A1: ALDH7A1 (104580316). Alternatively: Betaine aldehyde + NADP+ + H2O <=> Betaine + NADPH + 2 H+ (R02566, EC 1.2.1.8). Catalysed by aldehyde dehydrogenase family 7 member A1: ALDH7A1.

Reaction sequence 4
1. Betaine => N,N-Dimethylglycine. Betaine + L-Homocysteine <=> N,N-Dimethylglycine + L-Methionine (R02821, EC 2.1.1.5). Catalysed by betaine-homocysteine S-methyltransferase: 104581206.
2. N,N-Dimethylglycine => Sarcosine. N,N-Dimethylglycine + Tetrahydrofolate + Electron-transferring flavoprotein <=> Sarcosine + 5,10-Methylenetetrahydrofolate + Reduced electron-transferring flavoprotein (R01565, EC 1.5.8.4). Catalysed by dimethylglycine dehydrogenase: DMGDH (104581209).
3. Sarcosine => Glycine. Sarcosine + Tetrahydrofolate + Electron-transferring flavoprotein <=> Glycine + 5,10-Methylenetetrahydrofolate + Reduced electron-transferring flavoprotein (R00611, EC 1.5.8.3). Catalysed by sarcosine dehydrogenase: SARDH (104568109).

Further reactions
L-Cystathionine => L-Cysteine. L-Cystathionine + H2O <=> L-Cysteine + Ammonia + 2-Oxobutanoate (R01001, EC 4.4.1.1). Catalysed by cystathionine gamma-lyase: CTH (104567233).
5-Methyltetrahydrofolate <=> Tetrahydrofolate. 5-Methyltetrahydrofolate + L-Homocysteine <=> Tetrahydrofolate + L-Methionine (R00946, EC 2.1.1.13). Catalysed by 5-methyltetrahydrofolate--homocysteine methyltransferase: MTR (104565270).
5,10-Methylenetetrahydrofolate => 5-Methyltetrahydrofolate. 5-Methyltetrahydrofolate + NADP+ <=> 5,10-Methylenetetrahydrofolate + NADPH + H+ (R01224, EC 1.5.1.53). Catalysed by methylenetetrahydrofolate reductase (NADPH): MTHFR (104577392).
5,10-Methylenetetrahydrofolate <=> Dihydrofolate. dUMP + 5,10-Methylenetetrahydrofolate <=> Dihydrofolate + dTMP (R02101, EC 2.1.1.45). Catalysed by thymidylate synthase: TYMS (104570582).
Dihydrofolate <=> Tetrahydrofolate. Tetrahydrofolate + NAD+ <=> Dihydrofolate + NADH + H+ (R00936, EC 1.5.1.3). Catalysed by dihydrofolate reductase: DHFR (104574293).
Dihydrofolate <=> Tetrahydrofolate. Tetrahydrofolate + NADP+ <=> Dihydrofolate + NADPH + H+ (R00939, EC 1.5.1.3). Catalysed by dihydrofolate reductase: DHFR.
Folinic acid => 5,10-Methenyltetrahydrofolate. ATP + Folinic acid + H+ <=> ADP + Orthophosphate + 5,10-Methenyltetrahydrofolate (R02301, EC 6.3.3.2). Catalysed by 5-formyltetrahydrofolate cyclo-ligase: MTHFS (104570439).
5,10-Methenyltetrahydrofolate <=> 5-Formiminotetrahydrofolate. 5-Formiminotetrahydrofolate + H+ <=> 5,10-Methenyltetrahydrofolate + Ammonia (R02302, EC 4.3.1.4). Catalysed by glutamate formiminotransferase / formiminotetrahydrofolate cyclodeaminase: FTCD (104580941).
5-Formiminotetrahydrofolate <=> Tetrahydrofolate. 5-Formiminotetrahydrofolate + L-Glutamate <=> Tetrahydrofolate + N-Formimino-L-glutamate (R02287, EC 2.1.2.5). Catalysed by glutamate formiminotransferase / formiminotetrahydrofolate cyclodeaminase: FTCD.
5,10-Methenyltetrahydrofolate => Tetrahydrofolate. 5'-Phosphoribosylglycinamide + 5,10-Methenyltetrahydrofolate + H2O <=> 5'-Phosphoribosyl-N-formylglycinamide + Tetrahydrofolate (R04326, EC 2.1.2.2). Catalysed by phosphoribosylamine--glycine ligase / phosphoribosylglycinamide formyltransferase / phosphoribosylformylglycinamidine cyclo-ligase: 104566670, 104566671.
Folinic acid => Tetrahydrofolate. Folinic acid + L-Glutamate <=> Tetrahydrofolate + N-Formyl-L-glutamate (R03189, EC 2.1.2.5). Catalysed by glutamate formiminotransferase / formiminotetrahydrofolate cyclodeaminase: FTCD.
10-Formyltetrahydrofolate => Tetrahydrofolate. 10-Formyltetrahydrofolate + NADP+ + H2O <=> Tetrahydrofolate + CO2 + NADPH + H+ (R00941, EC 1.5.1.6). Catalysed by formyltetrahydrofolate dehydrogenase: ALDH1L2 (104565930).
10-Formyltetrahydrofolate <=> Tetrahydrofolate. 10-Formyltetrahydrofolate + 5'-Phosphoribosylglycinamide <=> Tetrahydrofolate + 5'-Phosphoribosyl-N-formylglycinamide (R04325, EC 2.1.2.2). Catalysed by phosphoribosylamine--glycine ligase / phosphoribosylglycinamide formyltransferase / phosphoribosylformylglycinamidine cyclo-ligase: 104566670, 104566671.
10-Formyltetrahydrofolate <=> Tetrahydrofolate. 10-Formyltetrahydrofolate + 1-(5'-Phosphoribosyl)-5-amino-4-imidazolecarboxamide <=> Tetrahydrofolate + 1-(5'-Phosphoribosyl)-5-formamido-4-imidazolecarboxamide (R04560, EC 2.1.2.3). Catalysed by phosphoribosylaminoimidazolecarboxamide formyltransferase / IMP cyclohydrolase: ATIC (104572310).
Glycine + S-Adenosyl-L-methionine => Sarcosine + S-Adenosyl-L-homocysteine. S-Adenosyl-L-methionine + Glycine <=> S-Adenosyl-L-homocysteine + Sarcosine (R00367, EC 2.1.1.20). Catalysed by glycine N-methyltransferase: GNMT (104570050).
Folate => Tetrahydrofolate. Tetrahydrofolate + 2 NAD+ <=> Folate + 2 NADH + 2 H+ (R00937, EC 1.5.1.3). Catalysed by dihydrofolate reductase: DHFR.
Folate => Tetrahydrofolate. Tetrahydrofolate + 2 NADP+ <=> Folate + 2 NADPH + 2 H+ (R00940, EC 1.5.1.3). Catalysed by dihydrofolate reductase: DHFR.
Folate <=> Dihydrofolate. Dihydrofolate + NAD+ <=> Folate + NADH + H+ (R02235, EC 1.5.1.3). Catalysed by dihydrofolate reductase: DHFR.
Folate <=> Dihydrofolate. Dihydrofolate + NADP+ <=> Folate + NADPH + H+ (R02236, EC 1.5.1.3). Catalysed by dihydrofolate reductase: DHFR.

Other genes on the map
GLDC (104570148): glycine dehydrogenase (decarboxylating), mitochondrial [K00281; EC 1.4.4.2]
DLD (104567986): dihydrolipoyl dehydrogenase, mitochondrial [K00382; EC 1.8.1.4]
GCSH (104565899): glycine cleavage system H protein [K02437]

Name of this pathway: One carbon pool by folate - Tinamus guttatus (white-throated tinamou)
KEGG pathway tgt00670
Class: Metabolism > Metabolism of cofactors and vitamins

Modules complete in this genome
Methionine degradation (M00035)
C1-unit interconversion, eukaryotes (M00141)
Cysteine biosynthesis, homocysteine + serine => cysteine (M00338)
Betaine biosynthesis, choline => betaine (M00555)
Betaine metabolism, animals, betaine => glycine (M00974)
